Dimethylallyl diphosphate biosynthesis in Colwellia demingiae

Class: Isoprenoid biosynthesis. Proteins placed by automatic annotation (unreviewed entries).

Sub-pathway: dimethylallyl diphosphate from (2E)-4-hydroxy-3-methylbutenyl diphosphate
Step 1 of 1: 4-hydroxy-3-methylbut-2-enyl diphosphate reductase (EC 1.17.7.4). Genes: ispH (ESZ36_07380, A0A5C6QLY5)
  dimethylallyl diphosphate + 2 oxidized [2Fe-2S]-[ferredoxin] + H2O = (2E)-4-hydroxy-3-methylbut-2-enyl diphosphate + 2 reduced [2Fe-2S]-[ferredoxin] + 2 H(+) [RHEA:24825]
  isopentenyl diphosphate + 2 oxidized [2Fe-2S]-[ferredoxin] + H2O = (2E)-4-hydroxy-3-methylbut-2-enyl diphosphate + 2 reduced [2Fe-2S]-[ferredoxin] + 2 H(+) [RHEA:24488]
